Glycosaminoglycan biosynthesis - heparan sulfate / heparin - Agelaius tricolor (tricolored blackbird)
KEGG pathway atrc00534
Organism: Agelaius tricolor (tricolored blackbird) (Eukaryotes > Animals > Birds > Passeriformes)
Projected from a reference pathway through KEGG orthologs, so not all of it need apply to this organism.
Only part of this genome's gene assignments is listed here.
Class: Metabolism > Glycan biosynthesis and metabolism

Glycosaminoglycan biosynthesis, heparan sulfate backbone (module M00059, complete in this genome):
(1) (Gal)2 (GlcA)1 (Xyl)1 (Ser)1 => (Gal)2 (GlcA)1 (GlcNAc)1 (Xyl)1 (Ser)1. UDP-N-acetyl-D-glucosamine + G00157 <=> UDP + G00162 (R05930, EC 2.4.1.223). Catalysed by alpha-1,4-N-acetylglucosaminyltransferase EXTL2: EXTL2 (139594274); alpha-1,4-N-acetylglucosaminyltransferase EXTL3: EXTL3 (139600006).
(2) (Gal)2 (GlcA)1 (GlcNAc)1 (Xyl)1 (Ser)1 => (Gal)2 (GlcA)2 (GlcNAc)1 (Xyl)1 (Ser)1. UDP-D-glucuronate + G00162 <=> UDP + G00163 (R05935, EC 2.4.1.225). Catalysed by glucuronyl/N-acetylglucosaminyl transferase EXT1: EXT1 (139587404), EXTL1 (139602929); glucuronyl/N-acetylglucosaminyl transferase EXT2: EXT2 (139590224).
(3) (Gal)2 (GlcA)2 (GlcNAc)1 (Xyl)1 (Ser)1 => (Gal)2 (GlcA)2 (GlcNAc)2 (Xyl)1 (Ser)1. UDP-N-acetyl-D-glucosamine + G00163 <=> UDP + G00164 (R05936, EC 2.4.1.224). Catalysed by alpha-1,4-N-acetylglucosaminyltransferase EXTL3: EXTL3.

Glycosaminoglycan biosynthesis, linkage tetrasaccharide (module M00057, partly present):
(1) [Protein]-L-serine => (Xyl)1 (Ser)1. UDP-D-xylose + [Protein]-L-serine <=> UDP + G00154 (R05925, EC 2.4.2.26). Catalysed by protein xylosyltransferase: XYLT1 (139598155), XYLT2 (139602643).
(2) (Xyl)1 (Ser)1 => (Gal)1 (Xyl)1 (Ser)1. UDP-D-galactose + G00154 <=> UDP + G00155 (R05926, EC 2.4.1.133). Catalysed by xylosylprotein 4-beta-galactosyltransferase: B4GALT7 (139597823).
(3) (Gal)1 (Xyl)1 (Ser)1 => (Gal)2 (Xyl)1 (Ser)1. UDP-D-galactose + G00155 <=> UDP + G00156 (R05927, EC 2.4.1.134). Catalysed by galactosylxylosylprotein 3-beta-galactosyltransferase: B3GALT6 (139600654).
(4) (Gal)2 (Xyl)1 (Ser)1 => (Gal)2 (GlcA)1 (Xyl)1 (Ser)1. Reaction R05928.

Further reactions:
- G00164 + UDP-D-glucuronate <=> G00165 + UDP (R10138, EC 2.4.1.225). Catalysed by glucuronyl/N-acetylglucosaminyl transferase EXT1: EXT1, EXTL1; glucuronyl/N-acetylglucosaminyl transferase EXT2: EXT2.
- G00165 + UDP-N-acetyl-D-glucosamine <=> G13062 + UDP (R10139, EC 2.4.1.224). Catalysed by glucuronyl/N-acetylglucosaminyl transferase EXT1: EXT1, EXTL1; glucuronyl/N-acetylglucosaminyl transferase EXT2: EXT2.

Other genes on the map:
- GLCE (139596686): heparosan-N-sulfate-glucuronate 5-epimerase [K01793; EC 5.1.3.17]
- HS2ST1 (139594358): heparan sulfate 2-O-sulfotransferase HS2ST1 [K02513; EC 2.8.2.-]
- HS6ST1 (139594732): heparan sulfate 6-O-sulfotransferase HS6ST1 [K02514; EC 2.8.2.-]
- NDST1 (139597733): heparan sulfate N-deacetylase/N-sulfotransferase NDST1 [K02576; EC 3.5.1.-, 2.8.2.8]
- NDST2 (139595545): heparan sulfate N-deacetylase/N-sulfotransferase NDST2 [K02577; EC 3.5.1.-, 2.8.2.8]
- 139602436: heparan sulfate N-deacetylase/N-sulfotransferase NDST3 [K02578; EC 3.5.1.-, 2.8.2.8]
- 139591960: heparan sulfate N-deacetylase/N-sulfotransferase NDST4 [K02579; EC 3.5.1.-, 2.8.2.8]
- HS3ST2 (139598395): [heparan sulfate]-glucosamine 3-sulfotransferase 2 [K07808; EC 2.8.2.29]
- HS6ST2 (139597236): heparan sulfate 6-O-sulfotransferase HS6ST2 [K08102; EC 2.8.2.-]
- HS6ST3 (139591829): heparan sulfate 6-O-sulfotransferase HS6ST3 [K08103; EC 2.8.2.-]
- HS3ST5 (139595197): [heparan sulfate]-glucosamine 3-sulfotransferase 5 [K08104; EC 2.8.2.23]

Modules complete in this genome:
- Glycosaminoglycan biosynthesis, heparan sulfate backbone (M00059)
